A KEGG organism pathway
Organism: Lawsonibacter asaccharolyticus (Prokaryotes > Bacteria > Clostridia > Lawsonibacter)
The steps and any description are KEGG's general ones. This genome's genes are matched to them by orthology.

## Reaction sequence 1 (genes listed for only part of it)
1. 5-Phospho-alpha-D-ribose 1-diphosphate + L-Glutamine => 5-Phosphoribosylamine. 5-Phosphoribosylamine + Diphosphate + L-Glutamate <=> L-Glutamine + 5-Phospho-alpha-D-ribose 1-diphosphate + H2O (R01072, EC 2.4.2.14). Catalysed by amidophosphoribosyltransferase: purF (L9O85_08480), L9O85_12050.
2. 5-Phosphoribosylamine => 5'-Phosphoribosylglycinamide. ATP + 5-Phosphoribosylamine + Glycine <=> ADP + Orthophosphate + 5'-Phosphoribosylglycinamide (R04144, EC 6.3.4.13). Catalysed by phosphoribosylamine---glycine ligase: purD (L9O85_12090).
3. 5'-Phosphoribosylglycinamide => 5'-Phosphoribosyl-N-formylglycinamide. 10-Formyltetrahydrofolate + 5'-Phosphoribosylglycinamide <=> Tetrahydrofolate + 5'-Phosphoribosyl-N-formylglycinamide (R04325, EC 2.1.2.2). Catalysed by phosphoribosylglycinamide formyltransferase 1: purN (L9O85_12060).
4. 5'-Phosphoribosyl-N-formylglycinamide => 2-(Formamido)-N1-(5'-phosphoribosyl)acetamidine. ATP + 5'-Phosphoribosyl-N-formylglycinamide + L-Glutamine + H2O <=> ADP + Orthophosphate + 2-(Formamido)-N1-(5'-phosphoribosyl)acetamidine + L-Glutamate (R04463, EC 6.3.5.3). Catalysed by phosphoribosylformylglycinamidine synthase: L9O85_01390.
5. 2-(Formamido)-N1-(5'-phosphoribosyl)acetamidine => Aminoimidazole ribotide. ATP + 2-(Formamido)-N1-(5'-phosphoribosyl)acetamidine <=> ADP + Orthophosphate + Aminoimidazole ribotide (R04208, EC 6.3.3.1). Catalysed by phosphoribosylformylglycinamidine cyclo-ligase: purM (L9O85_12055).
6. Aminoimidazole ribotide => 5-Carboxyamino-1-(5-phospho-D-ribosyl)imidazole. Reaction R07404. No gene is listed for this step.
7. 5-Carboxyamino-1-(5-phospho-D-ribosyl)imidazole <=> 1-(5-Phospho-D-ribosyl)-5-amino-4-imidazolecarboxylate (R07405, EC 5.4.99.18). Catalysed by 5-(carboxyamino)imidazole ribonucleotide mutase: purE (L9O85_12040).
8. 1-(5-Phospho-D-ribosyl)-5-amino-4-imidazolecarboxylate <=> 1-(5'-Phosphoribosyl)-5-amino-4-(N-succinocarboxamide)-imidazole. ATP + 1-(5-Phospho-D-ribosyl)-5-amino-4-imidazolecarboxylate + L-Aspartate <=> ADP + Orthophosphate + 1-(5'-Phosphoribosyl)-5-amino-4-(N-succinocarboxamide)-imidazole (R04591, EC 6.3.2.6). Catalysed by phosphoribosylaminoimidazole-succinocarboxamide synthase: L9O85_12045.
9. 1-(5'-Phosphoribosyl)-5-amino-4-(N-succinocarboxamide)-imidazole <=> 1-(5'-Phosphoribosyl)-5-amino-4-imidazolecarboxamide. 1-(5'-Phosphoribosyl)-5-amino-4-(N-succinocarboxamide)-imidazole <=> Fumarate + 1-(5'-Phosphoribosyl)-5-amino-4-imidazolecarboxamide (R04559, EC 4.3.2.2). Catalysed by adenylosuccinate lyase: purB (L9O85_07340).
10. 1-(5'-Phosphoribosyl)-5-amino-4-imidazolecarboxamide => 1-(5'-Phosphoribosyl)-5-formamido-4-imidazolecarboxamide. 10-Formyltetrahydrofolate + 1-(5'-Phosphoribosyl)-5-amino-4-imidazolecarboxamide <=> Tetrahydrofolate + 1-(5'-Phosphoribosyl)-5-formamido-4-imidazolecarboxamide (R04560, EC 2.1.2.3). Catalysed by phosphoribosylaminoimidazolecarboxamide formyltransferase / IMP cyclohydrolase: L9O85_12080.
11. 1-(5'-Phosphoribosyl)-5-formamido-4-imidazolecarboxamide <=> IMP. IMP + H2O <=> 1-(5'-Phosphoribosyl)-5-formamido-4-imidazolecarboxamide (R01127, EC 3.5.4.10). Catalysed by phosphoribosylaminoimidazolecarboxamide formyltransferase / IMP cyclohydrolase: L9O85_12080; IMP cyclohydrolase: L9O85_12075.

## Reaction sequence 2 (genes listed for only part of it)
1. IMP => Xanthosine 5'-phosphate. IMP + NAD+ + H2O <=> Xanthosine 5'-phosphate + NADH + H+ (R01130, EC 1.1.1.205). Catalysed by IMP dehydrogenase: guaB (L9O85_10825).
2. Xanthosine 5'-phosphate => GMP. ATP + Xanthosine 5'-phosphate + Ammonia <=> AMP + Diphosphate + GMP (R01230, EC 6.3.5.2). Catalysed by GMP synthase (glutamine-hydrolysing): guaA (L9O85_04845), guaA (L9O85_08630). Alternatively: ATP + Xanthosine 5'-phosphate + L-Glutamine + H2O <=> AMP + Diphosphate + GMP + L-Glutamate (R01231, EC 6.3.5.2). Catalysed by GMP synthase (glutamine-hydrolysing): guaA.
3. GMP <=> GDP. ATP + GMP <=> ADP + GDP (R00332, EC 2.7.4.8). Catalysed by guanylate kinase: gmk (L9O85_07450).
4. GDP <=> GTP. Reaction R00330. No gene is listed for this step.

## Reaction sequence 3 (genes listed for only part of it)
1. AMP => IMP. Reaction R00181. No gene is listed for this step.
2. IMP => Inosine. IMP + H2O <=> Inosine + Orthophosphate (R01126, EC 3.1.3.5). Catalysed by 5'-nucleotidase / UDP-sugar diphosphatase: L9O85_00110.
3. From the substrate of step 1: AMP => Adenosine. AMP + H2O <=> Adenosine + Orthophosphate (R00183, EC 3.1.3.5). Catalysed by 5'-nucleotidase / UDP-sugar diphosphatase: L9O85_00110.
4. Adenosine => Inosine. Adenosine + H2O <=> Inosine + Ammonia (R01560, EC 3.5.4.4). Catalysed by purine-nucleoside/S-methyl-5'-thioadenosine phosphorylase / adenosine deaminase: pgeF (L9O85_01400).
5. Inosine <=> Hypoxanthine. Inosine + Orthophosphate <=> Hypoxanthine + alpha-D-Ribose 1-phosphate (R01863, EC 2.4.2.1). Catalysed by purine-nucleoside phosphorylase: L9O85_13560; purine-nucleoside/S-methyl-5'-thioadenosine phosphorylase / adenosine deaminase: pgeF.
6. Hypoxanthine => Xanthine. Reaction R01768 or R01769. No gene is listed for this step.
7. Xanthine => Urate. Reaction R02103 or R02107. No gene is listed for this step.

## Reaction sequence 4 (genes listed for only part of it)
1. IMP => N6-(1,2-Dicarboxyethyl)-AMP. GTP + IMP + L-Aspartate <=> GDP + Orthophosphate + N6-(1,2-Dicarboxyethyl)-AMP (R01135, EC 6.3.4.4). Catalysed by adenylosuccinate synthase: L9O85_10290.
2. N6-(1,2-Dicarboxyethyl)-AMP => AMP. N6-(1,2-Dicarboxyethyl)-AMP <=> Fumarate + AMP (R01083, EC 4.3.2.2). Catalysed by adenylosuccinate lyase: purB.
3. AMP <=> ADP. ATP + AMP <=> 2 ADP (R00127, EC 2.7.4.3). Catalysed by adenylate kinase: L9O85_14125.
4. ADP <=> ATP. Reaction R00331. No gene is listed for this step.

## Reaction sequence 5 (genes listed for only part of it)
1. GMP => Guanosine. GMP + H2O <=> Guanosine + Orthophosphate (R01227, EC 3.1.3.5). Catalysed by 5'-nucleotidase / UDP-sugar diphosphatase: L9O85_00110.
2. Guanosine <=> Guanine. Guanosine + Orthophosphate <=> Guanine + alpha-D-Ribose 1-phosphate (R02147, EC 2.4.2.1). Catalysed by purine-nucleoside phosphorylase: L9O85_13560; purine-nucleoside/S-methyl-5'-thioadenosine phosphorylase / adenosine deaminase: pgeF.
3. Guanine => Xanthine. Reaction R01676. No gene is listed for this step.
4. Xanthine => Urate. Reaction R02103 or R02107. No gene is listed for this step.

## Further reactions
  D-Ribose 5-phosphate => 5-Phospho-alpha-D-ribose 1-diphosphate. ATP + D-Ribose 5-phosphate <=> AMP + 5-Phospho-alpha-D-ribose 1-diphosphate (R01049, EC 2.7.6.1). Catalysed by ribose-phosphate pyrophosphokinase: L9O85_14575.
  Hypoxanthine => IMP. IMP + Diphosphate <=> Hypoxanthine + 5-Phospho-alpha-D-ribose 1-diphosphate (R01132, EC 2.4.2.8). Catalysed by hypoxanthine phosphoribosyltransferase: hpt (L9O85_12450).
  Adenine <=> Deoxyadenosine. Deoxyadenosine + Orthophosphate <=> Adenine + 2-Deoxy-D-ribose 1-phosphate (R02557, EC 2.4.2.1). Catalysed by purine-nucleoside phosphorylase: L9O85_13560.
  dAMP <=> dADP. ATP + dAMP <=> ADP + dADP (R01547, EC 2.7.4.3). Catalysed by adenylate kinase: L9O85_14125.
  dAMP <=> Deoxyadenosine. dAMP + H2O <=> Deoxyadenosine + Orthophosphate (R02088, EC 3.1.3.5, 3.1.3.89). Catalysed by 5'-deoxynucleotidase: yfbR (L9O85_01225); 5'-nucleotidase / UDP-sugar diphosphatase: L9O85_00110.
  Deoxyinosine <=> Hypoxanthine. Deoxyinosine + Orthophosphate <=> Hypoxanthine + 2-Deoxy-D-ribose 1-phosphate (R02748, EC 2.4.2.1). Catalysed by purine-nucleoside phosphorylase: L9O85_13560.
  Adenosine <=> Adenine. Adenosine + Orthophosphate <=> Adenine + alpha-D-Ribose 1-phosphate (R01561, EC 2.4.2.1). Catalysed by purine-nucleoside phosphorylase: L9O85_13560; purine-nucleoside/S-methyl-5'-thioadenosine phosphorylase / adenosine deaminase: pgeF.
  Xanthine => Xanthosine 5'-phosphate. Xanthosine 5'-phosphate + Diphosphate <=> Xanthine + 5-Phospho-alpha-D-ribose 1-diphosphate (R02142, EC 2.4.2.22, 2.4.2.8). Catalysed by hypoxanthine phosphoribosyltransferase: hpt; xanthine phosphoribosyltransferase: L9O85_14495.
  Xanthosine 5'-phosphate => Xanthosine. Xanthosine 5'-phosphate + H2O <=> Xanthosine + Orthophosphate (R02719, EC 3.1.3.5). Catalysed by 5'-nucleotidase / UDP-sugar diphosphatase: L9O85_00110.
  Xanthosine <=> Xanthine. Xanthosine + Orthophosphate <=> Xanthine + alpha-D-Ribose 1-phosphate (R02297, EC 2.4.2.1). Catalysed by purine-nucleoside phosphorylase: L9O85_13560.
  ATP => AMP. ATP + H2O <=> AMP + Diphosphate (R00087, EC 3.6.1.9). Catalysed by nucleoside triphosphate diphosphatase: mazG (L9O85_13540).
  ATP => dATP. ATP + Formate <=> dATP + CO2 + H2O (R11634, EC 1.1.98.6). Catalysed by ribonucleoside-triphosphate reductase (formate): nrdD (L9O85_13150), L9O85_13815.
  Guanine => GMP. GMP + Diphosphate <=> Guanine + 5-Phospho-alpha-D-ribose 1-diphosphate (R01229, EC 2.4.2.22, 2.4.2.8). Catalysed by hypoxanthine phosphoribosyltransferase: hpt; xanthine phosphoribosyltransferase: L9O85_14495.
  dGTP => dGMP. dGTP + H2O <=> dGMP + Diphosphate (R01855, EC 3.6.1.-). Catalysed by XTP/dITP diphosphohydrolase: L9O85_10385.
  dGMP <=> Deoxyguanosine. dGMP + H2O <=> Deoxyguanosine + Orthophosphate (R01968, EC 3.1.3.5, 3.1.3.89). Catalysed by 5'-deoxynucleotidase: yfbR; 5'-nucleotidase / UDP-sugar diphosphatase: L9O85_00110.
  dGMP <=> dGDP. ATP + dGMP <=> ADP + dGDP (R02090, EC 2.7.4.8). Catalysed by guanylate kinase: gmk.
  N6-Succino-2-amino-2'-deoxyadenylate => dZMP. N6-Succino-2-amino-2'-deoxyadenylate <=> dZMP + Fumarate (R12851, EC 4.3.2.2). Catalysed by adenylosuccinate lyase: purB.
  dZMP => dZDP. dZMP + ATP <=> dZDP + ADP (R12852, EC 2.7.4.8). Catalysed by guanylate kinase: gmk.
  Deoxyguanosine <=> Guanine. Deoxyguanosine + Orthophosphate <=> Guanine + 2-Deoxy-D-ribose 1-phosphate (R01969, EC 2.4.2.1). Catalysed by purine-nucleoside phosphorylase: L9O85_13560.
  dGTP => Deoxyguanosine. dGTP + H2O <=> Deoxyguanosine + Triphosphate (R01856, EC 3.1.5.1). Catalysed by dGTPase: L9O85_10740.
  GTP => GMP. GTP + H2O <=> GMP + Diphosphate (R00426, EC 3.6.1.9). Catalysed by nucleoside triphosphate diphosphatase: mazG.
  GTP => Guanosine 3'-diphosphate 5'-triphosphate. ATP + GTP <=> AMP + Guanosine 3'-diphosphate 5'-triphosphate (R00429, EC 2.7.6.5). Catalysed by GTP diphosphokinase / guanosine-3',5'-bis(diphosphate) 3'-diphosphatase: L9O85_00645.
  Guanosine 3'-diphosphate 5'-triphosphate <=> Guanosine 3',5'-bis(diphosphate). Guanosine 3'-diphosphate 5'-triphosphate + H2O <=> Guanosine 3',5'-bis(diphosphate) + Orthophosphate (R03409, EC 3.6.1.11, 3.6.1.40). Catalysed by exopolyphosphatase / guanosine-5'-triphosphate,3'-diphosphate pyrophosphatase: L9O85_12410.
  Guanosine 3',5'-bis(diphosphate) <=> GDP. Guanosine 3',5'-bis(diphosphate) + H2O <=> GDP + Diphosphate (R00336, EC 3.1.7.2). Catalysed by GTP diphosphokinase / guanosine-3',5'-bis(diphosphate) 3'-diphosphatase: L9O85_00645.
  GTP => dGTP. GTP + Formate <=> dGTP + CO2 + H2O (R11633, EC 1.1.98.6). Catalysed by ribonucleoside-triphosphate reductase (formate): nrdD, L9O85_13815.
  ITP => IMP. ITP + H2O <=> IMP + Diphosphate (R00720, EC 3.6.1.66). Catalysed by XTP/dITP diphosphohydrolase: L9O85_10385; nucleoside triphosphate diphosphatase: mazG.
  ADP-ribose => D-Ribose 5-phosphate. ADP-ribose + H2O <=> AMP + D-Ribose 5-phosphate (R01054, EC 3.6.1.13, 3.6.1.-). Catalysed by ADP-ribose diphosphatase: L9O85_12510.
  alpha-D-Ribose 1-phosphate <=> D-Ribose 5-phosphate (R01057, EC 5.4.2.2). Catalysed by phosphoglucomutase: L9O85_01890, L9O85_12235.
  XTP => Xanthosine 5'-phosphate. XTP + H2O <=> Xanthosine 5'-phosphate + Diphosphate (R02720, EC 3.6.1.66). Catalysed by XTP/dITP diphosphohydrolase: L9O85_10385.
  dITP => 2'-Deoxyinosine 5'-phosphate. dITP + H2O <=> 2'-Deoxyinosine 5'-phosphate + Diphosphate (R03531, EC 3.6.1.66). Catalysed by XTP/dITP diphosphohydrolase: L9O85_10385.
  2',3'-Cyclic AMP => 3'-AMP. 2',3'-Cyclic AMP + H2O <=> 3'-AMP (R03537, EC 3.1.4.16). Catalysed by 2',3'-cyclic-nucleotide 2'-phosphodiesterase: L9O85_13615.
  2',3'-Cyclic GMP => Guanosine 3'-phosphate. 2',3'-Cyclic GMP + H2O <=> Guanosine 3'-phosphate (R05135, EC 3.1.4.16). Catalysed by 2',3'-cyclic-nucleotide 2'-phosphodiesterase: L9O85_13615.

Name of this pathway: Purine metabolism - Lawsonibacter asaccharolyticus
KEGG pathway lasa00230
Class: Metabolism > Nucleotide metabolism

## Modules complete in this genome
  PRPP biosynthesis, ribose-5P => PRPP (M00005)
